One subsystem of YL32 (AGStecher/OMM12-Resource), a genome-scale metabolic model of Enterocloster clostridioformis: 44 reactions and 4 genes.

- ATP + CoA + Succinate ⇌ Phosphate + ADP + Succinyl-CoA in the cytosol. Succinate:CoA ligase (ADP-forming) (EC 6.2.1.5), no gene assigned.
- CoA + 3-Oxoadipyl-CoA → Acetyl-CoA + Succinyl-CoA in the cytosol. Succinyl-CoA:acetyl-CoA C-acyltransferase (EC 2.3.1.9, 2.3.1.16), encoded by QQQ98115_1.
- NAD + (S)-3-Hydroxybutyryl-CoA ⇌ H+ + NADH + Acetoacetyl-CoA in the cytosol. (S)-3-Hydroxybutanoyl-CoA:NAD+ oxidoreductase (EC 1.1.1.35), encoded by QQQ98114_1 or QQR01418_1.
- H+ + ATP + CoA + Itaconate ⇌ Phosphate + ADP + Itaconyl-CoA in the cytosol. Itaconate:CoA ligase (ADP-forming) (EC 6.2.1.5), no gene assigned.
- 3-Hydroxypropanoyl-CoA ⇌ H2O + Acrylyl-CoA in the cytosol. 3-Hydroxypropionyl-CoA hydro-lyase (EC 4.2.1.116), encoded by QQR01419_1.
- 3-Hydroxyisovaleryl-CoA ⇌ H2O + H+ + Dimethylacryloyl-CoA in the cytosol. 3-Hydroxyisopentyl-CoA hydro-lyase (EC 4.2.1.17), encoded by QQR01419_1.
- (S)-3-Hydroxydodecanoyl-CoA ⇌ H2O + (2E)-Dodecenoyl-CoA in the cytosol. (S)-3-Hydroxydodecanoyl-CoA hydro-lyase (EC 4.2.1.74), encoded by QQR01419_1.
- 2-methyl-3-hydroxy-butyryl-CoA ⇌ H2O + Tiglyl-CoA in the cytosol. (2S,3S)-3-Hydroxy-2-methylbutanoyl-CoA hydro-liase (EC 4.2.1.17), encoded by QQR01419_1.
- H2O + H+ + Tiglyl-CoA ⇌ 3-Hydroxy-2-methyl-butyryl-CoA in the cytosol. Enoyl-CoA-hydratase-1 (EC 4.2.1.17), encoded by QQR01419_1.
- H2O + Methacrylyl-CoA ⇌ (S)-3-Hydroxyisobutyryl-CoA in the cytosol. (S)-3-Hydroxyisobutyryl-CoA hydro-lyase (EC 4.2.1.17), encoded by QQR01419_1.
- NAD + (S)-3-Hydroxyhexadecanoyl-CoA ⇌ H+ + NADH + 3-Oxopalmitoyl-CoA in the cytosol. (S)-3-Hydroxyhexadecanoyl-CoA:NAD+ oxidoreductase (EC 1.1.1.35), encoded by QQQ98114_1 or QQR01418_1.
- (S)-3-Hydroxyhexadecanoyl-CoA ⇌ H2O + (2E)-Hexadecenoyl-CoA in the cytosol. (S)-3-Hydroxyhexadecanoyl-CoA hydro-lyase (EC 4.2.1.74), encoded by QQR01419_1.
- NAD + (S)-3-Hydroxydodecanoyl-CoA ⇌ H+ + NADH + 3-Oxododecanoyl-CoA in the cytosol. (S)-3-Hydroxydodecanoyl-CoA:NAD+ oxidoreductase (EC 1.1.1.35), encoded by QQQ98114_1 or QQR01418_1.
- NAD + (S)-Hydroxydecanoyl-CoA ⇌ H+ + NADH + 3-Oxodecanoyl-CoA in the cytosol. (S)-Hydroxydecanoyl-CoA:NAD+ oxidoreductase (EC 1.1.1.35), encoded by QQQ98114_1 or QQR01418_1.
- (S)-Hydroxydecanoyl-CoA ⇌ H2O + (2E)-Decenoyl-CoA in the cytosol. (S)-Hydroxydecanoyl-CoA hydro-lyase (EC 4.2.1.74), encoded by QQR01419_1.
- NAD + (S)-Hydroxyoctanoyl-CoA ⇌ H+ + NADH + 3-Oxooctanoyl-CoA in the cytosol. (S)-Hydroxyoctanoyl-CoA:NAD+ oxidoreductase (EC 1.1.1.35), encoded by QQQ98114_1 or QQR01418_1.
- (S)-Hydroxyoctanoyl-CoA ⇌ H2O + (2E)-Octenoyl-CoA in the cytosol. (S)-Hydroxyoctanoyl-CoA hydro-lyase (EC 4.2.1.74), encoded by QQR01419_1.
- NAD + (S)-Hydroxyhexanoyl-CoA ⇌ H+ + NADH + 3-Oxohexanoyl-CoA in the cytosol. (S)-Hydroxyhexanoyl-CoA:NAD+ oxidoreductase (EC 1.1.1.35), encoded by QQQ98114_1 or QQR01418_1.
- (S)-Hydroxyhexanoyl-CoA ⇌ H2O + (2E)-Hexenoyl-CoA in the cytosol. (S)-Hydroxyhexanoyl-CoA hydro-lyase (EC 4.2.1.74), encoded by QQR01419_1.
- NAD + 3alpha,7alpha,24-Trihydroxy-5beta-cholestanoyl-CoA ⇌ H+ + NADH + 3alpha,7alpha-Dihydroxy-5beta-24-oxocholestanoyl-CoA in the cytosol. 3alpha,7alpha,24-trihydroxy-5beta-cholestanoyl-CoA:NAD+ oxidoreductase (EC 1.1.1.35), encoded by QQQ98114_1 or QQR01418_1.
- NAD + 3alpha,7alpha,12alpha,24-Tetrahydroxy-5beta-cholestanoyl-CoA ⇌ H+ + NADH + 3alpha,7alpha,12alpha-Trihydroxy-5beta-24-oxocholestanoyl-CoA in the cytosol. 3alpha,7alpha,12alpha,24-tetrahydroxy-5beta-cholestanoyl-CoA:NAD+ oxidoreductase (EC 1.1.1.35), encoded by QQQ98114_1 or QQR01418_1.
- NAD + (24R,25R)-3alpha,7alpha,12alpha,24-Tetrahydroxy-5beta-cholestan-26- oyl-CoA ⇌ H+ + NADH + 3alpha,7alpha,12alpha-Trihydroxy-5beta-24-oxocholestanoyl-CoA in the cytosol. 3alpha,7alpha,12alpha,24-tetrahydroxy-5beta-cholestanoyl-CoA:NAD+ oxidoreductase (EC 1.1.1.35), encoded by QQQ98114_1 or QQR01418_1.
- NAD + (Hydroxymethylphenyl)succinyl-CoA ⇌ H+ + NADH + Benzoylsuccinyl-CoA in the cytosol. (3S)-3-Hydroxyacyl-CoA:NAD+ oxidoreductase (EC 1.1.1.35), encoded by QQQ98114_1 or QQR01418_1.
- H2O + cis-2-Methyl-5-isopropylhexa-2,5-dienoyl-CoA ⇌ 3-Hydroxy-2,6-dimethyl-5-methylene-heptanoyl-CoA in the cytosol. cis-2-Methyl-5-isopropylhexa-2,5-dienoyl-CoA hydro-lyase (EC 4.2.1.17), encoded by QQR01419_1.
- H2O + trans-2-Methyl-5-isopropylhexa-2,5-dienoyl-CoA ⇌ 3-Hydroxy-2,6-dimethyl-5-methylene-heptanoyl-CoA in the cytosol. trans-2-Methyl-5-isopropylhexa-2,5-dienoyl-CoA hydro-lyase (EC 4.2.1.17), encoded by QQR01419_1.
- H+ + NADH + 3-Oxoadipyl-CoA → NAD + (3S)-3-Hydroxyadipyl-CoA in the cytosol. (S)-3-hydroxyacyl-CoA:NAD+ oxidoreductase (EC 1.1.1.35), encoded by QQQ98114_1 or QQR01418_1.
- H2O + 5-Carboxy-2-pentenoyl-CoA ⇌ H+ + (3S)-3-Hydroxyadipyl-CoA in the cytosol. (3S)-3-hydroxyacyl-CoA hydro-lyase (EC 4.2.1.17), encoded by QQR01419_1.
- NAD + (S)-3-Hydroxyacyl-CoA ⇌ H+ + NADH + 3-Oxoacyl-CoA in the cytosol. (3S)-3-Hydroxyacyl-CoA:NAD+ oxidoreductase (EC 1.1.1.35), encoded by QQQ98114_1 or QQR01418_1.
- (S)-3-Hydroxyacyl-CoA ⇌ H2O + trans-2-Enoyl-CoA in the cytosol. (3S)-3-Hydroxyacyl-CoA hydro-lyase (EC 4.2.1.74), encoded by QQR01419_1.
- (R)-3-Hydroxyacyl-CoA ⇌ H2O + cis-2,3-Dehydroacyl-CoA in the cytosol. (3R)-3-Hydroxyacyl-CoA hydro-lyase (EC 4.2.1.17), encoded by QQR01419_1.
- H+ + NADH + 3-Oxotetradecanoyl-CoA → NAD + (S)-3-Hydroxytetradecanoyl-CoA in the cytosol. (S)-3-Hydroxytetradecanoyl-CoA:NAD+ oxidoreductase (EC 1.1.1.35), encoded by QQQ98114_1 or QQR01418_1.
- (S)-3-Hydroxytetradecanoyl-CoA ⇌ H2O + (2E)-Tetradecenoyl-CoA in the cytosol. (S)-3-Hydroxytetradecanoyl-CoA hydro-lyase (EC 4.2.1.74), encoded by QQR01419_1.
- 3-Hydroxy-OPC8-CoA ⇌ H2O + trans-2-Enoyl-OPC8-CoA in the cytosol. rxn07679 (EC 4.2.1.74), encoded by QQR01419_1.
- NAD + 3-Hydroxy-OPC8-CoA ⇌ H+ + NADH + 3-Oxo-OPC8-CoA in the cytosol. rxn07680 (EC 1.1.1.35), encoded by QQQ98114_1 or QQR01418_1.
- 3-Hydroxy-OPC6-CoA ⇌ H2O + trans-2-Enoyl-OPC6-CoA in the cytosol. rxn07683 (EC 4.2.1.74), encoded by QQR01419_1.
- NAD + 3-Hydroxy-OPC6-CoA ⇌ H+ + NADH + 3-Oxo-OPC6-CoA in the cytosol. rxn07684 (EC 1.1.1.35), encoded by QQQ98114_1 or QQR01418_1.
- 3-Hydroxy-OPC4-CoA ⇌ H2O + trans-2-Enoyl-OPC4-CoA in the cytosol. rxn07687 (EC 4.2.1.74), encoded by QQR01419_1.
- NAD + 3-Hydroxy-OPC4-CoA ⇌ H+ + NADH + 3-Oxo-OPC4-CoA in the cytosol. rxn07688 (EC 1.1.1.35), encoded by QQQ98114_1 or QQR01418_1.
- H2O + (2E)-5-Methylhexa-2,4-dienoyl-CoA ⇌ 3-Hydroxy-5-methylhex-4-enoyl-CoA in the cytosol. 3-hydroxy-5-methylhex-4-enoyl-CoA hydro-lyase (EC 4.2.1.17), encoded by QQR01419_1.
- NAD + 3-Hydroxy-5-methylhex-4-enoyl-CoA ⇌ H+ + NADH + 5-Methyl-3-oxo-4-hexenoyl-CoA in the cytosol. 3-hydroxy-5-methylhex-4-enoyl-CoA:NAD+ oxidoreductase (EC 1.1.1.35), encoded by QQQ98114_1 or QQR01418_1.
- (S)-3-Hydroxyoctadecanoyl-CoA ⇌ H2O + (2E)-Octadecenoyl-CoA in the cytosol. 3-hydroxyacyl-CoA dehydratase (3-hydroxyoctadecanoyl-CoA) (EC 4.2.1.17), encoded by QQR01419_1.
- NAD + (S)-3-Hydroxyoctadecanoyl-CoA → H+ + NADH + 3-Oxostearoyl-CoA in the cytosol. 3-hydroxyacyl-CoA dehydrogenase (3-oxooctadecanoyl-CoA) (EC 1.1.1.35), encoded by QQQ98114_1 or QQR01418_1.
- H2O + H+ + Methacrylyl-CoA ⇌ 3-Hydroxyisobutyryl-CoA in the cytosol. Enoyl-CoA hydratase (EC 4.2.1.17), encoded by QQR01419_1.
- NAD + (2R)-3-hydroxy-2-methylpropanoate ⇌ H+ + NADH + (2S)-2-methyl-3-oxopropanoate in the cytosol. 3-Hydroxy-2-methylpropanoate:NAD+ oxidoreductase (EC 1.1.1.35), encoded by QQQ98114_1 or QQR01418_1.

Genes: QQQ98115_1, QQQ98114_1, QQR01418_1, QQR01419_1

Subsystem: adipate biosynthesis